AGORA2 Bacteroides finegoldii ERR1022319: genome-scale metabolic model of Bacteroides finegoldii ERR1022319 (version 2.01)
AGORA2 reconstructs the metabolism of human-associated microbes: drafts from KBase/ModelSEED refined with the DEMETER pipeline (Heinken et al. 2023, PMID 36658342).

The model has 1195 reactions, 1100 metabolites and 653 genes. Metabolites by compartment: cytosol 850, extracellular space 125, periplasm 125.

Subsystems (reactions, genes):
- Transport, periplasmatic: 250, 0
- Exchange/demand reaction: 133, 101
- Glycerophospholipid metabolism: 102, 24
- Fatty acid synthesis: 102, 16
- Nucleotide interconversion: 56, 32
- Lipopolysaccharide biosynthesis: 30, 10
- Glycolysis/gluconeogenesis: 24, 26
- Valine, leucine, and isoleucine metabolism: 23, 12
- Folate metabolism: 22, 17
- Pentose phosphate pathway: 20, 19
- Cell wall biosynthesis: 19, 15
- Peptide metabolism: 18, 5
- Ubiquinone and other terpenoid-quinone biosynthesis: 18, 5
- Fructose and mannose metabolism: 17, 24
- Citric acid cycle: 16, 14
- Arginine and proline metabolism: 15, 15
- Methionine and cysteine metabolism: 15, 15
- Glycine, serine, alanine, and threonine metabolism: 15, 18
- NAD metabolism: 15, 12
- Vitamin B6 metabolism: 13, 8
- Pyruvate metabolism: 13, 13
- Terpenoid backbone biosynthesis: 13, 8
- Pentose and glucuronate interconversions: 12, 13
- Aminosugar metabolism: 12, 29
- Purine synthesis: 12, 12
- Vitamin B2 metabolism: 12, 11
- Pyrimidine synthesis: 12, 18
- Histidine metabolism: 11, 9
- Phenylalanine metabolism: 11, 10
- CoA synthesis: 10, 8
- Starch and sucrose metabolism: 10, 34
- Reactions with no subsystem: 10, 2
- Purine catabolism: 9, 10
- Alanine and aspartate metabolism: 9, 11
- Pyrimidine catabolism: 9, 7
- Thiamine metabolism: 8, 8
- Tryptophan metabolism: 8, 7
- Glutamate metabolism: 7, 12
- Propanoate metabolism: 6, 11
- Vitamin B12 metabolism: 6, 0
- Lysine metabolism: 5, 4
- Plant polysaccharide degradation: 5, 6
- Galactose metabolism: 5, 47
- Inositol phosphate metabolism: 5, 3
- Nucleotide salvage pathway: 4, 3
- Biotin metabolism: 4, 7
- Cholesterol metabolism: 4, 3
- Fatty acid oxidation: 3, 7
- Urea cycle: 3, 2
- Transport, extracellular: 3, 0
- Unassigned: 3, 6
- Tyrosine metabolism: 3, 6
- Butanoate metabolism: 2, 4
- Glutathione metabolism: 2, 5
- Nucleotide sugar metabolism: 2, 2
- Glyoxylate and dicarboxylate metabolism: 2, 3
- Oxidative phosphorylation: 2, 0
- Others: 2, 2
- Sulfur metabolism: 2, 3
- ROS detoxification: 2, 5
- Aminobenzoate degradation: 1, 3
- Beta-alanine metabolism: 1, 1
- Benzoate degradation: 1, 2
- tRNA Charging: 1, 1
- Tetrahydrobiopterin metabolism: 1, 1
- Miscellaneous: 1, 1
- Drug metabolism: 1, 0
- Squalene and cholesterol synthesis: 1, 2
- Lipoate metabolism: 1, 1